Pathway: Valine, leucine and isoleucine biosynthesis - Ewingella americana
KEGG pathway eame00290
Organism: Ewingella americana (Prokaryotes > Bacteria > Enterobacteria > Ewingella)
The steps and any description are KEGG's general ones. This genome's genes are matched to them by orthology.
Class: Metabolism > Amino acid metabolism

## Valine/isoleucine biosynthesis, pyruvate => valine / 2-oxobutanoate => isoleucine (module M00019, complete in this genome)
1. Pyruvate => (S)-2-Acetolactate. (S)-2-Acetolactate + CO2 <=> 2 Pyruvate (R00226, EC 2.2.1.6). Catalysed by acetolactate synthase I/II/III large subunit: alsS (GXP68_12080), ilvI (GXP68_17500), GXP68_20450, GXP68_02620; acetolactate synthase I/III small subunit: ilvN (GXP68_17495); acetolactate synthase II small subunit: ilvM (GXP68_20445).
2. (S)-2-Acetolactate <=> 3-Hydroxy-3-methyl-2-oxobutanoic acid (R05071, EC 1.1.1.86). Catalysed by ketol-acid reductoisomerase: ilvC (GXP68_20420).
3. 3-Hydroxy-3-methyl-2-oxobutanoic acid <=> (R)-2,3-Dihydroxy-3-methylbutanoate. (R)-2,3-Dihydroxy-3-methylbutanoate + NADP+ <=> 3-Hydroxy-3-methyl-2-oxobutanoic acid + NADPH + H+ (R04440, EC 1.1.1.86). Catalysed by ketol-acid reductoisomerase: ilvC.
  Alternative to steps 2-3: (S)-2-Acetolactate => (R)-2,3-Dihydroxy-3-methylbutanoate. (R)-2,3-Dihydroxy-3-methylbutanoate + NADP+ <=> (S)-2-Acetolactate + NADPH + H+ (R04439, EC 1.1.1.86). Catalysed by ketol-acid reductoisomerase: ilvC.
4. (R)-2,3-Dihydroxy-3-methylbutanoate => 3-Methyl-2-oxobutanoic acid. (R)-2,3-Dihydroxy-3-methylbutanoate <=> 3-Methyl-2-oxobutanoic acid + H2O (R04441, EC 4.2.1.9). Catalysed by dihydroxy-acid dehydratase: ilvD (GXP68_20435).
5. 3-Methyl-2-oxobutanoic acid => L-Valine. L-Valine + 2-Oxoglutarate <=> 3-Methyl-2-oxobutanoic acid + L-Glutamate (R01214, EC 2.6.1.42). Catalysed by branched-chain amino acid aminotransferase: GXP68_20440.
6. New starting compound: 2-Oxobutanoate => (S)-2-Aceto-2-hydroxybutanoate. Pyruvate + 2-Oxobutanoate <=> (S)-2-Aceto-2-hydroxybutanoate + CO2 (R08648, EC 2.2.1.6). Catalysed by acetolactate synthase I/II/III large subunit: alsS, ilvI, GXP68_20450, GXP68_02620; acetolactate synthase I/III small subunit: ilvN; acetolactate synthase II small subunit: ilvM.
7. (S)-2-Aceto-2-hydroxybutanoate <=> (R)-3-Hydroxy-3-methyl-2-oxopentanoate (R05069, EC 1.1.1.86). Catalysed by ketol-acid reductoisomerase: ilvC.
8. (R)-3-Hydroxy-3-methyl-2-oxopentanoate <=> (R)-2,3-Dihydroxy-3-methylpentanoate. (R)-2,3-Dihydroxy-3-methylpentanoate + NADP+ <=> (R)-3-Hydroxy-3-methyl-2-oxopentanoate + NADPH + H+ (R05068, EC 1.1.1.86). Catalysed by ketol-acid reductoisomerase: ilvC.
9. (R)-2,3-Dihydroxy-3-methylpentanoate => (S)-3-Methyl-2-oxopentanoic acid. (R)-2,3-Dihydroxy-3-methylpentanoate <=> (S)-3-Methyl-2-oxopentanoic acid + H2O (R05070, EC 4.2.1.9). Catalysed by dihydroxy-acid dehydratase: ilvD.
10. (S)-3-Methyl-2-oxopentanoic acid => L-Isoleucine. L-Isoleucine + 2-Oxoglutarate <=> (S)-3-Methyl-2-oxopentanoic acid + L-Glutamate (R02199, EC 2.6.1.42). Catalysed by branched-chain amino acid aminotransferase: GXP68_20440.

## Leucine biosynthesis, 2-oxoisovalerate => 2-oxoisocaproate (module M00432, complete in this genome)
1. 3-Methyl-2-oxobutanoic acid + Acetyl-CoA => alpha-Isopropylmalate. alpha-Isopropylmalate + CoA <=> Acetyl-CoA + 3-Methyl-2-oxobutanoic acid + H2O (R01213, EC 2.3.3.13). Catalysed by 2-isopropylmalate synthase: leuA (GXP68_17520), leuA (GXP68_07385).
2. alpha-Isopropylmalate <=> (2R,3S)-3-Isopropylmalate. alpha-Isopropylmalate <=> 2-Isopropylmaleate + H2O (R03968, EC 4.2.1.33). Catalysed by 3-isopropylmalate/(R)-2-methylmalate dehydratase large subunit: leuC (GXP68_14145), leuC (GXP68_17530); 3-isopropylmalate/(R)-2-methylmalate dehydratase small subunit: leuD (GXP68_14150), leuD (GXP68_17535). Then: (2R,3S)-3-Isopropylmalate <=> 2-Isopropylmaleate + H2O (R04001, EC 4.2.1.33). Catalysed by 3-isopropylmalate/(R)-2-methylmalate dehydratase large subunit: leuC; 3-isopropylmalate/(R)-2-methylmalate dehydratase small subunit: leuD.
3. (2R,3S)-3-Isopropylmalate => 4-Methyl-2-oxopentanoate. (2R,3S)-3-Isopropylmalate + NAD+ <=> (2S)-2-Isopropyl-3-oxosuccinate + NADH + H+ (R04426, EC 1.1.1.85). Catalysed by 3-isopropylmalate dehydrogenase: leuB (GXP68_17525). Then: 4-Methyl-2-oxopentanoate + CO2 <=> (2S)-2-Isopropyl-3-oxosuccinate (R01652). Non-enzymatic.

## Isoleucine biosynthesis, pyruvate => 2-oxobutanoate (module M00535, partly present)
1. Pyruvate => (R)-2-Methylmalate. Reaction R07399. No gene is listed for this step.
2. (R)-2-Methylmalate => 2-Methylmaleate. (R)-2-Methylmalate <=> 2-Methylmaleate + H2O (R03896, EC 4.2.1.35). Catalysed by 3-isopropylmalate/(R)-2-methylmalate dehydratase large subunit: leuC; 3-isopropylmalate/(R)-2-methylmalate dehydratase small subunit: leuD.
3. 2-Methylmaleate => D-erythro-3-Methylmalate. 2-Methylmaleate + H2O <=> D-erythro-3-Methylmalate (R03898, EC 4.2.1.35). Catalysed by 3-isopropylmalate/(R)-2-methylmalate dehydratase large subunit: leuC; 3-isopropylmalate/(R)-2-methylmalate dehydratase small subunit: leuD.
4. D-erythro-3-Methylmalate => 2-Oxobutanoate. 2-Oxobutanoate + CO2 + NADH + H+ <=> D-erythro-3-Methylmalate + NAD+ (R00994, EC 1.1.1.85). Catalysed by 3-isopropylmalate dehydrogenase: leuB.

## Further reactions
  L-Threonine => 2-Oxobutanoate. L-Threonine <=> 2-Oxobutanoate + Ammonia (R00996, EC 4.3.1.19). Catalysed by threonine dehydratase: ilvA (GXP68_20430).
  3-Methyl-2-oxobutanoic acid <=> L-Valine. L-Valine + Pyruvate <=> 3-Methyl-2-oxobutanoic acid + L-Alanine (R01215, EC 2.6.1.66). Catalysed by alanine-synthesizing transaminase: GXP68_06680.
  L-Leucine <=> 4-Methyl-2-oxopentanoate. L-Leucine + 2-Oxoglutarate <=> 4-Methyl-2-oxopentanoate + L-Glutamate (R01090, EC 2.6.1.42). Catalysed by branched-chain amino acid aminotransferase: GXP68_20440.

## Compounds on the reference map, across all species
Pyruvate; Acetyl-CoA; 2-Oxobutanoate; L-Leucine; 3-Methyl-2-oxobutanoic acid; L-Valine; L-Threonine; 4-Methyl-2-oxopentanoate; L-Isoleucine; (S)-3-Methyl-2-oxopentanoic acid; 2-Methylmaleate; alpha-Isopropylmalate; (R)-2-Methylmalate; 2-Isopropylmaleate; 3-Hydroxy-3-methyl-2-oxobutanoic acid; (2S)-2-Isopropyl-3-oxosuccinate; (R)-2,3-Dihydroxy-3-methylbutanoate; (2R,3S)-3-Isopropylmalate; (S)-2-Aceto-2-hydroxybutanoate; (R)-2,3-Dihydroxy-3-methylpentanoate; (S)-2-Acetolactate; D-erythro-3-Methylmalate; (R)-3-Hydroxy-3-methyl-2-oxopentanoate

## Modules complete in this genome
  Valine/isoleucine biosynthesis, pyruvate => valine / 2-oxobutanoate => isoleucine (M00019)
  Isoleucine biosynthesis, threonine => 2-oxobutanoate => isoleucine (M00570)
  Leucine biosynthesis, 2-oxoisovalerate => 2-oxoisocaproate (M00432)

## Related pathways
  Glycine, serine and threonine metabolism; Valine, leucine and isoleucine degradation; Pyruvate metabolism
